L-lysine biosynthesis via DAP pathway in Gordonia mangrovi

Class: Amino-acid biosynthesis. Proteins placed by automatic annotation (unreviewed entries).

Sub-pathway: (S)-tetrahydrodipicolinate from L-aspartate
Step 1 of 4: aspartate kinase (EC 2.7.2.4). Genes: GIY30_20795 (A0A6L7GV70)
  L-aspartate + ATP = 4-phospho-L-aspartate + ADP [RHEA:23776]
Step 2 of 4: aspartate-semialdehyde dehydrogenase (EC 1.2.1.11). Genes: asd (GIY30_20790, A0A6L7GUY1)
  L-aspartate 4-semialdehyde + phosphate + NADP(+) = 4-phospho-L-aspartate + NADPH + H(+) [RHEA:24284]
Step 3 of 4: 4-hydroxy-tetrahydrodipicolinate synthase (EC 4.3.3.7). Genes: dapA (GIY30_13715, A0A6L7GSK3)
  L-aspartate 4-semialdehyde + pyruvate = (2S,4S)-4-hydroxy-2,3,4,5-tetrahydrodipicolinate + H2O + H(+) [RHEA:34171]
Step 4 of 4: 4-hydroxy-tetrahydrodipicolinate reductase (EC 1.17.1.8). Genes: dapB (GIY30_13825, A0A6L7GR53)
  (S)-2,3,4,5-tetrahydrodipicolinate + NAD(+) + H2O = (2S,4S)-4-hydroxy-2,3,4,5-tetrahydrodipicolinate + NADH + H(+) [RHEA:35323]
  (S)-2,3,4,5-tetrahydrodipicolinate + NADP(+) + H2O = (2S,4S)-4-hydroxy-2,3,4,5-tetrahydrodipicolinate + NADPH + H(+) [RHEA:35331]

Sub-pathway: LL-2,6-diaminopimelate from (S)-tetrahydrodipicolinate (succinylase route)
Step 1 of 3: 2,3,4,5-tetrahydropyridine-2,6-dicarboxylate N-succinyltransferase (EC 2.3.1.117). Genes: dapD (GIY30_05650, A0A6L7GQM3)
  (S)-2,3,4,5-tetrahydrodipicolinate + succinyl-CoA + H2O = (S)-2-succinylamino-6-oxoheptanedioate + CoA [RHEA:17325]
Step 3 of 3: succinyl-diaminopimelate desuccinylase (EC 3.5.1.18). Genes: GIY30_00375 (A0A6L7GMR9)
  N-succinyl-(2S,6S)-2,6-diaminopimelate + H2O = (2S,6S)-2,6-diaminopimelate + succinate [RHEA:22608]

Sub-pathway: DL-2,6-diaminopimelate from LL-2,6-diaminopimelate
Step 1 of 1: diaminopimelate epimerase (EC 5.1.1.7). Genes: dapF (GIY30_13590, A0A6L7GRZ4)
  (2S,6S)-2,6-diaminopimelate = meso-2,6-diaminopimelate [RHEA:15393]

Sub-pathway: L-lysine from DL-2,6-diaminopimelate
Step 1 of 1: diaminopimelate decarboxylase (EC 4.1.1.20). Genes: lysA (GIY30_17755, A0A6L7GTC2)
  meso-2,6-diaminopimelate + H(+) = L-lysine + CO2 [RHEA:15101]
